# Aminoacyl-tRNA biosynthesis - Poecilia formosa (Amazon molly)
KEGG pathway pfor00970
Organism: Poecilia formosa (Amazon molly) (Eukaryotes > Animals > Fishes > other Teleostei)
Genes are placed on KEGG's reference pathway by orthology. The organism may not use every step.
Class: Genetic Information Processing > Translation

Reactions
* L-Tyrosine => L-Tyrosyl-tRNA(Tyr). ATP + L-Tyrosine + tRNA(Tyr) <=> AMP + Diphosphate + L-Tyrosyl-tRNA(Tyr) (R02918, EC 6.1.1.1). Catalysed by tyrosyl-tRNA synthetase: yars2 (103134483), yars1 (103143302).
* L-Alanine => L-Alanyl-tRNA. ATP + L-Alanine + tRNA(Ala) <=> AMP + Diphosphate + L-Alanyl-tRNA (R03038, EC 6.1.1.7). Catalysed by alanyl-tRNA synthetase: aars2 (103130123), aars1 (103148665).
* L-Arginine => L-Arginyl-tRNA(Arg). ATP + L-Arginine + tRNA(Arg) <=> AMP + Diphosphate + L-Arginyl-tRNA(Arg) (R03646, EC 6.1.1.19). Catalysed by arginyl-tRNA synthetase: rars2 (103133017), rars1 (103147246).
* L-Asparagine => L-Asparaginyl-tRNA(Asn). ATP + L-Asparagine + tRNA(Asn) <=> AMP + Diphosphate + L-Asparaginyl-tRNA(Asn) (R03648, EC 6.1.1.22). Catalysed by asparaginyl-tRNA synthetase: nars2 (103152042), nars1 (103154763).
* L-Asparaginyl-tRNA(Asn) => L-Aspartyl-tRNA(Asn). L-Asparaginyl-tRNA(Asn) + L-Glutamate + Orthophosphate + ADP <=> L-Aspartyl-tRNA(Asn) + L-Glutamine + ATP + H2O (R04212, EC 6.3.5.6). Catalysed by aspartyl-tRNA(Asn)/glutamyl-tRNA(Gln) amidotransferase subunit A: qrsl1 (103153823); aspartyl-tRNA(Asn)/glutamyl-tRNA(Gln) amidotransferase subunit B: gatb (103136414); aspartyl-tRNA(Asn)/glutamyl-tRNA(Gln) amidotransferase subunit C: gatc (103142875).
* L-Cysteine => L-Cysteinyl-tRNA(Cys). ATP + L-Cysteine + tRNA(Cys) <=> AMP + Diphosphate + L-Cysteinyl-tRNA(Cys) (R03650, EC 6.1.1.16). Catalysed by cysteinyl-tRNA synthetase: cars2 (103130601), cars1 (103151128).
* L-Glutamine => Glutaminyl-tRNA. ATP + L-Glutamine + tRNA(Gln) <=> AMP + Diphosphate + Glutaminyl-tRNA (R03652, EC 6.1.1.18). Catalysed by glutaminyl-tRNA synthetase: qars1 (103145043).
* Glutaminyl-tRNA => L-Glutamyl-tRNA(Gln). Glutaminyl-tRNA + L-Glutamate + Orthophosphate + ADP <=> L-Glutamyl-tRNA(Gln) + L-Glutamine + ATP + H2O (R03905, EC 6.3.5.7). Catalysed by aspartyl-tRNA(Asn)/glutamyl-tRNA(Gln) amidotransferase subunit A: qrsl1; aspartyl-tRNA(Asn)/glutamyl-tRNA(Gln) amidotransferase subunit B: gatb; aspartyl-tRNA(Asn)/glutamyl-tRNA(Gln) amidotransferase subunit C: gatc.
* Glycine => Glycyl-tRNA(Gly). ATP + Glycine + tRNA(Gly) <=> AMP + Diphosphate + Glycyl-tRNA(Gly) (R03654, EC 6.1.1.14). Catalysed by glycyl-tRNA synthetase: gars1 (103132552), 103132553.
* L-Histidine => L-Histidyl-tRNA(His). ATP + L-Histidine + tRNA(His) <=> AMP + Diphosphate + L-Histidyl-tRNA(His) (R03655, EC 6.1.1.21). Catalysed by histidyl-tRNA synthetase: hars (103154732).
* L-Isoleucine => L-Isoleucyl-tRNA(Ile). ATP + L-Isoleucine + tRNA(Ile) <=> AMP + Diphosphate + L-Isoleucyl-tRNA(Ile) (R03656, EC 6.1.1.5). Catalysed by isoleucyl-tRNA synthetase: iars1 (103136144), 103153849, 103153920.
* L-Leucine => L-Leucyl-tRNA. ATP + L-Leucine + tRNA(Leu) <=> AMP + Diphosphate + L-Leucyl-tRNA (R03657, EC 6.1.1.4). Catalysed by leucyl-tRNA synthetase: lars1b (103138568), 103151195.
* L-Lysine => L-Lysyl-tRNA. ATP + L-Lysine + tRNA(Lys) <=> AMP + Diphosphate + L-Lysyl-tRNA (R03658, EC 6.1.1.6). Catalysed by lysyl-tRNA synthetase, class II: kars1 (103139489).
* L-Methionine => L-Methionyl-tRNA. ATP + L-Methionine + tRNA(Met) <=> AMP + Diphosphate + L-Methionyl-tRNA (R03659, EC 6.1.1.10). Catalysed by methionyl-tRNA synthetase: mars1 (103135795), mars2 (103151726).
* L-Methionyl-tRNA + 10-Formyltetrahydrofolate <=> Tetrahydrofolate + N-Formylmethionyl-tRNA (R03940, EC 2.1.2.9). Catalysed by methionyl-tRNA formyltransferase: mtfmt (103130318).
* L-Phenylalanine => L-Phenylalanyl-tRNA(Phe). ATP + L-Phenylalanine + tRNA(Phe) <=> AMP + Diphosphate + L-Phenylalanyl-tRNA(Phe) (R03660, EC 6.1.1.20). Catalysed by phenylalanyl-tRNA synthetase alpha chain: fars2 (103129434), farsa (103155002); phenylalanyl-tRNA synthetase beta chain: farsb (103145234).
* L-Proline => L-Prolyl-tRNA(Pro). ATP + L-Proline + tRNA(Pro) <=> AMP + Diphosphate + L-Prolyl-tRNA(Pro) (R03661, EC 6.1.1.15). Catalysed by prolyl-tRNA synthetase: pars2 (103137237); bifunctional glutamyl/prolyl-tRNA synthetase: eprs1 (103136012).
* L-Serine => L-Seryl-tRNA(Ser). ATP + L-Serine + tRNA(Ser) <=> AMP + Diphosphate + L-Seryl-tRNA(Ser) (R03662, EC 6.1.1.11). Catalysed by seryl-tRNA synthetase: sars1 (103152754), sars2 (103155938).
* L-Threonine => L-Threonyl-tRNA(Thr). ATP + L-Threonine + tRNA(Thr) <=> AMP + Diphosphate + L-Threonyl-tRNA(Thr) (R03663, EC 6.1.1.3). Catalysed by threonyl-tRNA synthetase: tars3 (103138046), tars1 (103142027).
* L-Tryptophan => L-Tryptophanyl-tRNA(Trp). ATP + L-Tryptophan + tRNA(Trp) <=> AMP + Diphosphate + L-Tryptophanyl-tRNA(Trp) (R03664, EC 6.1.1.2). Catalysed by tryptophanyl-tRNA synthetase: wars1 (103144208), wars2 (103152150).
* L-Valine => L-Valyl-tRNA(Val). ATP + L-Valine + tRNA(Val) <=> AMP + Diphosphate + L-Valyl-tRNA(Val) (R03665, EC 6.1.1.9). Catalysed by valyl-tRNA synthetase: vars1 (103136793), vars2 (103154105).
* L-Aspartate => L-Aspartyl-tRNA(Asp). tRNA(Asp) + L-Aspartate + ATP <=> L-Aspartyl-tRNA(Asp) + Diphosphate + AMP (R05577, EC 6.1.1.12). Catalysed by aspartyl-tRNA synthetase: dars2 (103146979); aspartyl-tRNA synthetase: dars1 (103150655).
* L-Glutamate => L-Glutamyl-tRNA(Glu). tRNA(Glu) + L-Glutamate + ATP <=> L-Glutamyl-tRNA(Glu) + Diphosphate + AMP (R05578, EC 6.1.1.17). Catalysed by glutamyl-tRNA synthetase: ears2 (103136439); bifunctional glutamyl/prolyl-tRNA synthetase: eprs1.
* L-Serine => L-Seryl-tRNA(Sec). ATP + L-Serine + tRNA(Sec) <=> AMP + Diphosphate + L-Seryl-tRNA(Sec) (R08218, EC 6.1.1.11). Catalysed by seryl-tRNA synthetase: sars1, sars2.
* L-Seryl-tRNA(Sec) => O-Phosphoseryl-tRNA(Sec). L-Seryl-tRNA(Sec) + ATP <=> O-Phosphoseryl-tRNA(Sec) + ADP (R08223, EC 2.7.1.164). Catalysed by O-phosphoseryl-tRNA(Sec) kinase: pstk (103150622).
* O-Phosphoseryl-tRNA(Sec) => L-Selenocysteinyl-tRNA(Sec). O-Phosphoseryl-tRNA(Sec) + Selenophosphoric acid + H2O <=> L-Selenocysteinyl-tRNA(Sec) + 2 Orthophosphate (R08224, EC 2.9.1.2). Catalysed by O-phospho-L-seryl-tRNASec:L-selenocysteinyl-tRNA synthase: sepsecs (103143405).
